MAPK signaling pathway - yeast in Kluyveromyces lactis
Subsystem of ecModel (Yeast-Species-GEMs, ec_Kluyveromyces_lactis_GEM), a genome-scale metabolic model of Kluyveromyces lactis. It holds 32 reactions and 12 genes.

- H+ + methylglyoxal + NADPH -> (S)-lactaldehyde + NADP(+) in the cytoplasm. L-lactaldehyde:NADP+ 1-oxidoreductase (EC 1.1.1.-, 1.1.1.21, 1.1.1.265, 1.1.1.283), encoded by GRE3 or GRE2.
- ATP + 1-phosphatidyl-1D-myo-inositol (1-16:0, 2-16:1) -> H+ + ADP + 1-phosphatidyl-1D-myo-inositol 4-phosphate (1-16:0, 2-16:1) in the cell envelope. phosphatidylinositol 4-kinase (1-16:0, 2-16:1), cell envelope (EC 2.7.1.67), encoded by LSB6 or STT4.
- ATP + 1-phosphatidyl-1D-myo-inositol 4-phosphate (1-16:0, 2-16:1) -> H+ + ADP + 1-phosphatidyl-1D-myo-inositol 4,5-bisphosphate (1-16:0, 2-16:1) in the cell envelope. PI 4-P 5-kinase (1-16:0, 2-16:1), cell envelope (EC 2.7.1.68), encoded by MSS4.
- ATP + 1-phosphatidyl-1D-myo-inositol (1-16:1, 2-16:1) -> H+ + ADP + 1-phosphatidyl-1D-myo-inositol 4-phosphate (1-16:1, 2-16:1) in the cell envelope. phosphatidylinositol 4-kinase (1-16:1, 2-16:1), cell envelope (EC 2.7.1.67), encoded by LSB6 or STT4.
- ATP + 1-phosphatidyl-1D-myo-inositol 4-phosphate (1-16:1, 2-16:1) -> H+ + ADP + 1-phosphatidyl-1D-myo-inositol 4,5-bisphosphate (1-16:1, 2-16:1) in the cell envelope. PI 4-P 5-kinase (1-16:1, 2-16:1), cell envelope (EC 2.7.1.68), encoded by MSS4.
- ATP + 1-phosphatidyl-1D-myo-inositol (1-18:0, 2-16:1) -> H+ + ADP + 1-phosphatidyl-1D-myo-inositol 4-phosphate (1-18:0, 2-16:1) in the cell envelope. phosphatidylinositol 4-kinase (1-18:0, 2-16:1), cell envelope (EC 2.7.1.67), encoded by LSB6 or STT4.
- ATP + 1-phosphatidyl-1D-myo-inositol 4-phosphate (1-18:0, 2-16:1) -> H+ + ADP + 1-phosphatidyl-1D-myo-inositol 4,5-bisphosphate (1-18:0, 2-16:1) in the cell envelope. PI 4-P 5-kinase (1-18:0, 2-16:1), cell envelope (EC 2.7.1.68), encoded by MSS4.
- ATP + 1-phosphatidyl-1D-myo-inositol (1-18:1, 2-16:1) -> H+ + ADP + 1-phosphatidyl-1D-myo-inositol 4-phosphate (1-18:1, 2-16:1) in the cell envelope. phosphatidylinositol 4-kinase (1-18:1, 2-16:1), cell envelope (EC 2.7.1.67), encoded by LSB6 or STT4.
- ATP + 1-phosphatidyl-1D-myo-inositol 4-phosphate (1-18:1, 2-16:1) -> H+ + ADP + 1-phosphatidyl-1D-myo-inositol 4,5-bisphosphate (1-18:1, 2-16:1) in the cell envelope. PI 4-P 5-kinase (1-18:1, 2-16:1), cell envelope (EC 2.7.1.68), encoded by MSS4.
- ATP + 1-phosphatidyl-1D-myo-inositol (1-16:0, 2-18:1) -> H+ + ADP + 1-phosphatidyl-1D-myo-inositol 4-phosphate (1-16:0, 2-18:1) in the cell envelope. phosphatidylinositol 4-kinase (1-16:0, 2-18:1), cell envelope (EC 2.7.1.67), encoded by LSB6 or STT4.
- ATP + 1-phosphatidyl-1D-myo-inositol 4-phosphate (1-16:0, 2-18:1) -> H+ + ADP + 1-phosphatidyl-1D-myo-inositol 4,5-bisphosphate (1-16:0, 2-18:1) in the cell envelope. PI 4-P 5-kinase (1-16:0, 2-18:1), cell envelope (EC 2.7.1.68), encoded by MSS4.
- ATP + 1-phosphatidyl-1D-myo-inositol (1-16:1, 2-18:1) -> H+ + ADP + 1-phosphatidyl-1D-myo-inositol 4-phosphate (1-16:1, 2-18:1) in the cell envelope. phosphatidylinositol 4-kinase (1-16:1, 2-18:1), cell envelope (EC 2.7.1.67), encoded by LSB6 or STT4.
- ATP + 1-phosphatidyl-1D-myo-inositol 4-phosphate (1-16:1, 2-18:1) -> H+ + ADP + 1-phosphatidyl-1D-myo-inositol 4,5-bisphosphate (1-16:1, 2-18:1) in the cell envelope. PI 4-P 5-kinase (1-16:1, 2-18:1), cell envelope (EC 2.7.1.68), encoded by MSS4.
- ATP + 1-phosphatidyl-1D-myo-inositol (1-18:0, 2-18:1) -> H+ + ADP + 1-phosphatidyl-1D-myo-inositol 4-phosphate (1-18:0, 2-18:1) in the cell envelope. phosphatidylinositol 4-kinase (1-18:0, 2-18:1), cell envelope (EC 2.7.1.67), encoded by LSB6 or STT4.
- ATP + 1-phosphatidyl-1D-myo-inositol 4-phosphate (1-18:0, 2-18:1) -> H+ + ADP + 1-phosphatidyl-1D-myo-inositol 4,5-bisphosphate (1-18:0, 2-18:1) in the cell envelope. PI 4-P 5-kinase (1-18:0, 2-18:1), cell envelope (EC 2.7.1.68), encoded by MSS4.
- ATP + 1-phosphatidyl-1D-myo-inositol (1-18:1, 2-18:1) -> H+ + ADP + 1-phosphatidyl-1D-myo-inositol 4-phosphate (1-18:1, 2-18:1) in the cell envelope. phosphatidylinositol 4-kinase (1-18:1, 2-18:1), cell envelope (EC 2.7.1.67), encoded by LSB6 or STT4.
- ATP + 1-phosphatidyl-1D-myo-inositol 4-phosphate (1-18:1, 2-18:1) -> H+ + ADP + 1-phosphatidyl-1D-myo-inositol 4,5-bisphosphate (1-18:1, 2-18:1) in the cell envelope. PI 4-P 5-kinase (1-18:1, 2-18:1), cell envelope (EC 2.7.1.68), encoded by MSS4.
- ATP + 1-phosphatidyl-1D-myo-inositol 4-phosphate (1-16:0, 2-16:1) -> ADP + H+ + 1-phosphatidyl-1D-myo-inositol 4,5-bisphosphate (1-16:0, 2-16:1) in the nucleus. PI 4-P 5-kinase (1-16:0, 2-16:1), nucleus (EC 2.7.1.68), encoded by MSS4.
- ATP + 1-phosphatidyl-1D-myo-inositol 4-phosphate (1-16:1, 2-16:1) -> ADP + H+ + 1-phosphatidyl-1D-myo-inositol 4,5-bisphosphate (1-16:1, 2-16:1) in the nucleus. PI 4-P 5-kinase (1-16:1, 2-16:1), nucleus (EC 2.7.1.68), encoded by MSS4.
- ATP + 1-phosphatidyl-1D-myo-inositol 4-phosphate (1-18:0, 2-16:1) -> ADP + H+ + 1-phosphatidyl-1D-myo-inositol 4,5-bisphosphate (1-18:0, 2-16:1) in the nucleus. PI 4-P 5-kinase (1-18:0, 2-16:1), nucleus (EC 2.7.1.68), encoded by MSS4.
- ATP + 1-phosphatidyl-1D-myo-inositol 4-phosphate (1-18:1, 2-16:1) -> ADP + H+ + 1-phosphatidyl-1D-myo-inositol 4,5-bisphosphate (1-18:1, 2-16:1) in the nucleus. PI 4-P 5-kinase (1-18:1, 2-16:1), nucleus (EC 2.7.1.68), encoded by MSS4.
- ATP + 1-phosphatidyl-1D-myo-inositol 4-phosphate (1-16:0, 2-18:1) -> ADP + H+ + 1-phosphatidyl-1D-myo-inositol 4,5-bisphosphate (1-16:0, 2-18:1) in the nucleus. PI 4-P 5-kinase (1-16:0, 2-18:1), nucleus (EC 2.7.1.68), encoded by MSS4.
- ATP + 1-phosphatidyl-1D-myo-inositol 4-phosphate (1-16:1, 2-18:1) -> ADP + H+ + 1-phosphatidyl-1D-myo-inositol 4,5-bisphosphate (1-16:1, 2-18:1) in the nucleus. PI 4-P 5-kinase (1-16:1, 2-18:1), nucleus (EC 2.7.1.68), encoded by MSS4.
- ATP + 1-phosphatidyl-1D-myo-inositol 4-phosphate (1-18:0, 2-18:1) -> ADP + H+ + 1-phosphatidyl-1D-myo-inositol 4,5-bisphosphate (1-18:0, 2-18:1) in the nucleus. PI 4-P 5-kinase (1-18:0, 2-18:1), nucleus (EC 2.7.1.68), encoded by MSS4.
- ATP + 1-phosphatidyl-1D-myo-inositol 4-phosphate (1-18:1, 2-18:1) -> ADP + H+ + 1-phosphatidyl-1D-myo-inositol 4,5-bisphosphate (1-18:1, 2-18:1) in the nucleus. PI 4-P 5-kinase (1-18:1, 2-18:1), nucleus (EC 2.7.1.68), encoded by MSS4.
- UDP-D-glucose -> pmet_r_0005 in the cytoplasm. 1,3-beta-glucan synthase (arm), encoded by GSC2 or FKS3 or (FKS1 and KLLA0_C03542g).
- pmet_r_0005 [cytoplasm] + 2.0129e-05 prot_Q6CTB0 [cytoplasm] -> (1->3)-beta-D-glucan [cell envelope] + H+ [cytoplasm] + UDP [cytoplasm]. 1,3-beta-glucan synthase (No1), encoded by GSC2.
- pmet_r_0005 [cytoplasm] + 2.0129e-05 prot_Q6CUN5 [cytoplasm] -> (1->3)-beta-D-glucan [cell envelope] + H+ [cytoplasm] + UDP [cytoplasm]. 1,3-beta-glucan synthase (No2), encoded by KLLA0_C03542g.
- 2 hydrogen peroxide + 3.268e-10 prot_Q6CQS8 -> 2 H2O + oxygen in the cytoplasm. catalase (No1), encoded by CTT1.
- 2 hydrogen peroxide [peroxisome] + 3.268e-10 prot_Q6CR58 [cytoplasm] -> 2 H2O [peroxisome] + oxygen [peroxisome]. catalase (No1), encoded by CTA1.
- dihydroxyacetone phosphate + H+ + NADH + 7.1225e-07 prot_Q6CUL4 -> glycerol 3-phosphate + NAD in the cytoplasm. glycerol-3-phosphate dehydrogenase (NAD) (No1), encoded by KLLA0_C04004g.
- dihydroxyacetone phosphate [mitochondrion] + H+ [mitochondrion] + NADH [mitochondrion] + 7.1225e-07 prot_Q6CUL4 [cytoplasm] -> glycerol 3-phosphate [mitochondrion] + NAD [mitochondrion]. glycerol-3-phosphate dehydrogenase (NAD) (No1), encoded by KLLA0_C04004g.

Genes: GRE3, GRE2, LSB6, STT4, MSS4, GSC2, FKS3, FKS1, KLLA0_C03542g, CTT1, CTA1, KLLA0_C04004g